Organism: Drosophila melanogaster

Inferred computationally, by protein orthology, from the curated human pathway; names of forms and residue numbers follow that pathway's proteins.

Steps in order:

1. BRAF autophosphorylates downstream of RAP1 and NGF
2 ATP [cytosol] + RAP1:GTP:B-Raf complex [endosome membrane] => 2 ADP [cytosol] + RAP1:GTP:activated BRAF dimer [endosome membrane]
Catalysed by: RAP1:GTP:B-Raf complex [endosome membrane], protein serine/threonine kinase activity (active unit: BRAF dimer complex) (EC 2.7.11.-)
Where:
  RAP1:GTP:B-Raf complex = complex of BRAF dimer complex, GTP, RAP1A
  BRAF dimer complex = complex of 2 B-Raf complex
  B-Raf complex = complex of p-S446,S729-BRAF (Raf), 14-3-3zeta(1-246), 2 Zn2+
  p-S446,S729-BRAF (Raf): with O-phospho-L-serine at 446, O-phospho-L-serine at 729
  RAP1:GTP:activated BRAF dimer = complex of RAP1:GTP, 2 p-S445,T599,T602,S729 B-Raf complex
  RAP1:GTP = complex of GTP, RAP1A
  p-S445,T599,T602,S729 B-Raf complex = complex of 14-3-3zeta(1-246), p-S446,T599,S602,S729 BRAF (Raf), 2 Zn2+
  p-S446,T599,S602,S729 BRAF (Raf): with O-phospho-L-serine at 446, O-phospho-L-serine at 729, O-phospho-L-threonine at 599, O-phospho-L-serine at 602
References, PMID: 11278445, 21779496
Next: step 2, step 3

2. Activated BRAF recruits MAP2Ks and MAPKs to the endosome
MAPKs [cytosol] + MAP2K homo/heterodimers [cytosol] + RAP1:GTP:activated BRAF dimer [endosome membrane] => RAP1:GTP:activated BRAF dimer:MAPK2K:MAPK complex [endosome membrane]
Where:
  MAPKs = any of MAPK1 (rl), MAPK3 (rl)
  MAP2K homo/heterodimers = any of MAP2K1 dimer, MAP2K1:MAPK2K2 heterodimer, MAP2K2 dimer
  MAP2K1 dimer = complex of 2 MAP2K1 (Dsor1)
  MAP2K1:MAPK2K2 heterodimer = complex of MAP2K1 (Dsor1), MAP2K2 (Dsor1)
  MAP2K2 dimer = complex of 2 MAP2K2 (Dsor1)
  RAP1:GTP:activated BRAF dimer:MAPK2K:MAPK complex = complex of MAPKs, MAP2K homo/heterodimers, RAP1:GTP:activated BRAF dimer
References, PMID: 27503831, 9560161, 16939974
Next: step 3

3. Activated BRAF phosphorylates MAP2K dimers downstream of RAP1 and NGF
4 ATP [cytosol] + RAP1:GTP:activated BRAF dimer:MAPK2K:MAPK complex [endosome membrane] => RAP1:GTP:activated BRAF dimer:p-2S MAPK2K:MAPK complex [endosome membrane] + 4 ADP [cytosol]
Catalysed by: RAP1:GTP:activated BRAF dimer:MAPK2K:MAPK complex [endosome membrane], protein serine/threonine kinase activity (active unit: BRAF dimer complex) (EC 2.7.11.-)
Where:
  RAP1:GTP:activated BRAF dimer:p-2S MAPK2K:MAPK complex = complex of MAPKs, RAP1:GTP:activated BRAF dimer, p-2S MAP2K homo/heterodimers
  p-2S MAP2K homo/heterodimers = any of p-2S MAP2K1:p-2S MAPK2K2 heterodimer, p-S218,S222 MAP2K1 dimer, p-S222,S226 MAP2K2 dimer
  p-2S MAP2K1:p-2S MAPK2K2 heterodimer = complex of p-S222,S226-MAP2K2 (Dsor1), p-S218,S222-MAP2K1 (Dsor1)
  p-S222,S226-MAP2K2 (Dsor1): with O-phospho-L-serine at 222, O-phospho-L-serine at 226
  p-S218,S222-MAP2K1 (Dsor1): with O-phospho-L-serine at 218, O-phospho-L-serine at 222
  p-S218,S222 MAP2K1 dimer = complex of 2 p-S218,S222-MAP2K1 (Dsor1)
  p-S222,S226 MAP2K2 dimer = complex of 2 p-S222,S226-MAP2K2 (Dsor1)
References, PMID: 11278445, 12676795, 9560161, 16939974
Next: step 4

4. MAP2Ks phosphorylate MAPKs downstream of BRAF and NGF
4 ATP [cytosol] + RAP1:GTP:activated BRAF dimer:p-2S MAPK2K:MAPK complex [endosome membrane] => RAP1:GTP:activated BRAF dimer:p-2S MAPK2K:p-T,Y MAPK complex [endosome membrane] + 4 ADP [cytosol]
Catalysed by: RAP1:GTP:activated BRAF dimer:p-2S MAPK2K:MAPK complex [endosome membrane], protein serine/threonine kinase activity (active unit: MAP2K homo/heterodimers) (EC 2.7.11.-)
Where:
  RAP1:GTP:activated BRAF dimer:p-2S MAPK2K:p-T,Y MAPK complex = complex of p-T,Y MAPKs, RAP1:GTP:activated BRAF dimer, p-2S MAP2K homo/heterodimers
  p-T,Y MAPKs = any of p-T202,Y204-MAPK3 (rl), p-T185,Y187-MAPK1 (rl)
  p-T202,Y204-MAPK3 (rl): with O-phospho-L-threonine at 202, O4'-phospho-L-tyrosine at 204
  p-T185,Y187-MAPK1 (rl): with O-phospho-L-threonine at 185, O4'-phospho-L-tyrosine at 187
References, PMID: 11278445, 11466412, 12676795, 16939974
Next: step 5

5. Dissociation of phosphorylated MAP2Ks and MAPKs
RAP1:GTP:activated BRAF dimer:p-2S MAPK2K:p-T,Y MAPK complex [endosome membrane] => p-T,Y MAPKs [cytosol] + RAP1:GTP:activated BRAF dimer [endosome membrane] + p-2S MAP2K homo/heterodimers [cytosol]
References, PMID: 12040181, 8387505, 25468936
Next: step 6

6. p-T,Y MAPKs dimerize
2 p-T,Y MAPKs => p-ERK dimer
Location: cytosol
Where:
  p-ERK dimer = any of p-T202, Y204 MAPK3 dimer, p-T185,Y187 MAPK1 dimer
  p-T202, Y204 MAPK3 dimer = complex of 2 p-T202,Y204-MAPK3 (rl)
  p-T185,Y187 MAPK1 dimer = complex of 2 p-T185,Y187-MAPK1 (rl)
References, PMID: 22569528, 18775330, 8394845, 9604935, 15546878, 19920141, 19279408, 1545823
Follows, from another pathway: Dissociation of RAS:RAF complex; Dissociation of p-T,Y-MAPK3:MAP2K1; Dissociation of p-T,Y-MAPK1:p-S,T-MAP2K2
Next: step 7
Leads on, in another pathway, to: Activated ERK1/2 threonine-phosphorylates FGFR4-associated FRS2; Activated ERK1/2 threonine-phosphorylates FGFR1-associated FRS2; Activated ERK1/2 threonine-phosphorylates FGFR2-associated FRS2; Activated ERK1/2 threonine-phosphorylates FGFR3-associated FRS2; PTPN7 binds p-T,Y-MAPK; Phosphorylated MAPKs translocate into the nucleus; Cytosolic DUSPs dephosphorylate MAPKs; MAPKs phosphorylate ETS1 and ETS2

7. p-T,Y MAPK dimers translocate to nucleus
p-ERK dimer [cytosol] => p-ERK1/2/5 dimers [nucleoplasm]
Where:
  p-ERK1/2/5 dimers = any of p-Y185,Y187 MAPK1 dimer, p-T202, Y204 MAPK3 dimer
  p-Y185,Y187 MAPK1 dimer = complex of 2 p-T185,Y187-MAPK1 (rl)
References, PMID: 22569528, 22065583, 28076410, 19279408, 25468936
Leads on, in another pathway, to: ERKs are inactivated by dual-specific phosphatases (DUSPs); ERK1/2 phosphorylates MSK1; ERK1/2/5 activate RSK1/2/3

Genes (5): 14-3-3zeta, Dsor1, Raf, Rap1, rl

Pathway: Frs2-mediated activation
Reactome R-DME-170968; GO: MAPK cascade (GO:0000165)

Part of: Prolonged ERK activation events

References, PMID: 9069267